# Bacterial secretion system - Formicincola oecophyllae
KEGG pathway swf03070
Organism: Formicincola oecophyllae (Prokaryotes > Bacteria > Alphaproteobacteria > Formicincola)
Derived from the reference map by orthology, which does not show that the pathway is active here.
Class: Environmental Information Processing > Membrane transport

Gram-negative bacteria secrete a wide range of proteins whose functions include biogenesis of organelles, such as pilli and flagella, nutrient acquisition, virulence, and efflux of drugs and other toxins. Six distinct secretion systems have been shown to mediate protein export through the inner and outer membranes of Gram-negative bacteria. These pathways are highly conserved throughout the Gram-negative bacterial species. In Gram-positive bacteria, secreted proteins are commonly translocated across the single membrane by the Sec pathway or the two-arginine (Tat) pathway.

Genes
* secD (E3E12_08475): protein translocase subunit SecD [K03072]
* secF (E3E12_08470): protein translocase subunit SecF [K03074]
* secE (E3E12_03630): preprotein translocase subunit SecE [K03073]
* secG (E3E12_07130): preprotein translocase subunit SecG [K03075]
* secY (E3E12_01815): preprotein translocase subunit SecY [K03076]
* yajC (E3E12_06390): preprotein translocase subunit YajC [K03210]
* yidC (E3E12_06510): membrane protein insertase YidC [K03217]
* secA (E3E12_05755): preprotein translocase subunit SecA [K03070; EC 7.4.2.8]
* ftsY (E3E12_04815): signal recognition particle-docking protein FtsY [K03110]
* secB (E3E12_06705): protein-export chaperone SecB [K03071]
* E3E12_01170: signal recognition particle protein [K03106; EC 3.6.5.4]
* tatA (E3E12_03540): twin-arginine translocase TatA/TatE family subunit [K03116]
* tatB (E3E12_06235): twin-arginine translocase subunit TatB [K03117]
* tatC (E3E12_06240): twin-arginine translocase subunit TatC [K03118]
